Urate degradation in Botrimarina mediterranea

Class: Purine metabolism. Proteins placed by automatic annotation (unreviewed entries).

Sub-pathway: (S)-allantoin from urate
Step 1 of 3: factor independent urate hydroxylase (EC 1.7.3.3). Genes: uox (Spa11_23740, A0A518K8Q1)
  urate + O2 + H2O = 5-hydroxyisourate + H2O2 [RHEA:21368]
